A KEGG organism pathway
Organism: Rickettsia prowazekii Dachau (Prokaryotes > Bacteria > Alphaproteobacteria > Rickettsia)
Derived from the reference map by orthology, which does not show that the pathway is active here.

[Reactions]
L-Methionine => S-Adenosyl-L-methionine. Orthophosphate + Diphosphate + S-Adenosyl-L-methionine <=> ATP + L-Methionine + H2O (R00177, EC 2.5.1.6). Catalysed by S-adenosylmethionine synthetase: MA3_03805.
5'-Methylthioadenosine => S-Methyl-5-thio-D-ribose 1-phosphate. 5'-Methylthioadenosine + Orthophosphate <=> Adenine + S-Methyl-5-thio-D-ribose 1-phosphate (R01402, EC 2.4.2.28). Catalysed by purine-nucleoside/S-methyl-5'-thioadenosine phosphorylase / adenosine deaminase: MA3_02410.
L-Aspartate => 4-Phospho-L-aspartate. ATP + L-Aspartate <=> ADP + 4-Phospho-L-aspartate (R00480, EC 2.7.2.4). Catalysed by aspartate kinase: MA3_03685.
4-Phospho-L-aspartate => L-Aspartate 4-semialdehyde. L-Aspartate 4-semialdehyde + Orthophosphate + NADP+ <=> 4-Phospho-L-aspartate + NADPH + H+ (R02291, EC 1.2.1.11). Catalysed by aspartate-semialdehyde dehydrogenase: MA3_01555.
2-Oxobutanoate <=> (S)-2-Aminobutanoate. (S)-2-Aminobutanoate + 2-Oxoglutarate <=> 2-Oxobutanoate + L-Glutamate (R10991, EC 2.6.1.42). Catalysed by branched-chain amino acid aminotransferase: MA3_02105.
3-Sulfino-L-alanine => 3-Sulfinylpyruvate. 3-Sulfino-L-alanine + 2-Oxoglutarate <=> 3-Sulfinylpyruvate + L-Glutamate (R02619, EC 2.6.1.1). Catalysed by aspartate aminotransferase: MA3_00440.
L-Cysteine <=> Mercaptopyruvate. L-Cysteine + 2-Oxoglutarate <=> Mercaptopyruvate + Glutamate (R00896, EC 2.6.1.1). Catalysed by aspartate aminotransferase: MA3_00440.
L-Cysteate <=> 3-Sulfopyruvate. L-Cysteate + 2-Oxoglutarate <=> 3-Sulfopyruvate + L-Glutamate (R02433, EC 2.6.1.1). Catalysed by aspartate aminotransferase: MA3_00440.
(2R)-3-Sulfolactate <=> 3-Sulfopyruvate. (2R)-3-Sulfolactate + NAD+ <=> 3-Sulfopyruvate + NADH + H+ (R07136, EC 1.1.1.37). Catalysed by malate dehydrogenase: MA3_01850.

[Compounds on the reference map, across all species]
S-Adenosyl-L-methionine; S-Adenosyl-L-homocysteine; Pyruvate; L-Alanine; L-Aspartate; Glutathione; Sulfate; L-Serine; L-Methionine; Sulfite; L-Cysteine; 2-Oxobutanoate; L-Homocysteine; 5'-Methylthioadenosine; 3-Phospho-D-glycerate; L-Homoserine; Hydrogen sulfide; Methanethiol; L-Aspartate 4-semialdehyde; L-Cystine; L-Cysteate; 3-Sulfino-L-alanine; D-Cysteine; Mercaptopyruvate; O-Acetyl-L-serine; O-Phospho-L-serine; O-Acetyl-L-homoserine; O-Phospho-L-homoserine; O-Succinyl-L-homoserine; S-Adenosylmethioninamine; 4-Methylthio-2-oxobutanoic acid; 1-Aminocyclopropane-1-carboxylate; L-Homocystine; Thiocysteine; Dehydroalanine; L-Cystathionine; (S)-2-Aminobutanoate; L-Methionine S-oxide; 4-Phospho-L-aspartate; 5-Methylthio-D-ribose; N-Formylmethionine; 3-Phosphonooxypyruvate; S-Inosyl-L-homocysteine; S-Ribosyl-L-homocysteine; S-Methyl-5-thio-D-ribose 1-phosphate; S-Methyl-5-thio-D-ribulose 1-phosphate; Nicotianamine; Aminoacyl-L-methionine; S-Glutathionyl-L-cysteine; 3-Sulfinylpyruvate; 3-Sulfopyruvate; 3-Mercaptolactate; S-Sulfo-L-cysteine; Ethylene; 3-(Methylthio)propanoate; Sulfur dioxide; 1-Deoxy-D-xylulose 5-phosphate; HSO3-; (S)-3-Sulfolactate; (2R)-3-Sulfolactate; 1,2-Dihydroxy-5-(methylthio)pent-1-en-3-one; 2,3-Diketo-5-methylthiopentyl-1-phosphate; 2-Hydroxy-3-keto-5-methylthiopentenyl-1-phosphate; N-Acyl-L-homoserine lactone; 5'-S-Methyl-5'-thioinosine; gamma-L-Glutamyl-L-2-aminobutyrate; Ophthalmate; S-Methyl-1-thio-D-xylulose 5-phosphate

Name of this pathway: Cysteine and methionine metabolism - Rickettsia prowazekii Dachau
KEGG pathway rpz00270
Class: Metabolism > Amino acid metabolism

Cysteine and methionine are sulfur-containing amino acids. Cysteine is synthesized from serine through different pathways in different organism groups. In bacteria and plants, cysteine is converted from serine (via acetylserine) by transfer of hydrogen sulfide. In animals, methionine-derived homocysteine is used as sulfur source and its condensation product with serine (cystathionine) is converted to cysteine. Cysteine is metabolized to pyruvate in multiple routes. Methionine is an essential amino acid, which animals cannot synthesize. In bacteria and plants, methionine is synthesized from aspartate. S-Adenosylmethionine (SAM), synthesized from methionine and ATP, is a methyl group donor in many important transfer reactions including DNA methylation for regulation of gene expression. SAM may also be used to regenerate methionine in the methionine salvage pathway.

[Related pathways]
Glycolysis / Gluconeogenesis; Alanine, aspartate and glutamate metabolism; Glycine, serine and threonine metabolism; Valine, leucine and isoleucine biosynthesis; Taurine and hypotaurine metabolism; Glutathione metabolism; Pyruvate metabolism; Propanoate metabolism; Pantothenate and CoA biosynthesis; Terpenoid backbone biosynthesis
